Hydrolases: acting on acid anhydrides (EC 3.6) in the metabolic network seed_Opt208964_1 of Pseudomonas aeruginosa (strain ATCC 15692 / DSM 22644 / CIP 104116 / JCM 14847 / LMG 12228 / 1C / PRS 101 / PAO1)

- P1,P4-bis(5'-uridyl)-tetraphosphate uridylohydrolase (rxn00714): P(1),P(4)-bis(uridin-5'-yl) tetraphosphate + H2O => UTP + UMP + 6 H(+) [cytoplasm]. Genes: peg.3295. EC 3.6.1.17
- diphosphate phosphohydrolase (rxn00001): diphosphate + H2O => H(+) + 2 phosphate [cytoplasm]. Genes: peg.4030. EC 3.6.1.1
- 2'-Deoxyguanosine 5'-triphosphate diphosphohydrolase (rxn01351): dGTP + H2O => diphosphate + H(+) + dGMP [cytoplasm]. Genes: peg.936. EC 3.6.1.55, 3.6.1.8
- 2'-Deoxyinosine-5'-triphosphate pyrophosphohydrolase (rxn02518): dITP + H2O => diphosphate + dIMP + H(+) [cytoplasm]. Genes: peg.936. EC 3.6.1.66, 3.6.1.9
- Phosphoribosyl-ATP pyrophosphohydrolase (rxn02834): 1-(5-phospho-beta-D-ribosyl)-ATP + H2O => diphosphate + H(+) + 1-(5-phospho-beta-D-ribosyl)-5'-AMP [cytoplasm]. Genes: peg.5064. EC 3.6.1.31
- UDP-2,3-bis[(3R)-3-hydroxymyristoyl]-alpha-D-glucosamine 2,3-bis[(3R)-3-hydroxymyristoyl]-beta-D-glucosaminyl 1-phosphate phosphohydrolase (rxn03130): UDP-2-N,3-O-bis[(3R)-3-hydroxytetradecanoyl]-alpha-D-glucosamine + H2O => UMP + 2 H(+) + 2-N,3-O-bis[(3R)-3-hydroxytetradecanoyl]-alpha-D-glucosaminyl 1-phosphate [cytoplasm]. Genes: peg.1793. EC 3.6.1.54
- ATP phosphohydrolase (rxn00062): ATP + H2O => ADP + H(+) + phosphate [cytoplasm]. EC 3.6.4.13, 5.6.2.4, 3.6.4.12, 5.6.2.3
- XTP pyrophosphohydrolase (rxn01962): XTP + H2O => XMP + diphosphate + H(+) [cytoplasm]. Genes: peg.936. EC 3.6.1.66, 3.6.1.9
- GTP diphosphohydrolase (diphosphate-forming) (rxn00301): GTP + H2O => GMP + diphosphate + H(+) [cytoplasm]. Genes: peg.936. EC 3.6.1.55, 3.6.1.9, 3.6.1.8
- Uridine triphosphate pyrophosphohydrolase (rxn00463): UTP + H2O => diphosphate + UMP + H(+) [cytoplasm]. Genes: peg.936. EC 3.6.1.9
- Inosine 5'-triphosphate pyrophosphohydrolase (rxn00514): ITP + H2O => IMP + diphosphate + H(+) [cytoplasm]. Genes: peg.936. EC 3.6.1.66, 3.6.1.9
- P1,P4-bis(5'-adenosyl)-tetraphosphate nucleotidebisphosphohydrolase (rxn00095): P(1),P(4)-bis(5'-adenosyl) tetraphosphate + H2O => 2 ADP + 2 H(+) [cytoplasm]. Genes: peg.591. EC 3.6.1.41
- undecaprenyl-diphosphate phosphohydrolase (rxn03901): di-trans,octa-cis-undecaprenyl diphosphate + H2O => all-trans-undecaprenyl phosphate + H(+) + phosphate [cytoplasm]. Genes: peg.1959. EC 3.6.1.27
- ADP-ribose ribophosphohydrolase (rxn00775): ADP-beta-D-ribose + H2O => alpha-D-ribofuranose 5-phosphate + AMP + 2 H(+) [cytoplasm]. Genes: peg.4968. EC 3.6.1.13, 3.6.1.53
- 3-Phospho-D-glyceroyl phosphate phosphohydrolase (rxn01103): (2R)-3-phospho-glyceroyl phosphate + H2O => H(+) + (2R)-3-phosphoglycerate + phosphate [cytoplasm]. Genes: peg.955. EC 3.6.1.7
- Acetyl phosphate phosphohydrolase (rxn00227): acetyl phosphate + H2O => H(+) + acetate + phosphate [cytoplasm]. Genes: peg.955. EC 3.6.1.7
- dUTP nucleotidohydrolase (rxn01519): dUTP + H2O => diphosphate + H(+) + dUMP [cytoplasm]. Genes: peg.5318. EC 3.6.1.23
